Pathway: Porphyrin metabolism - Polyodon spathula (Mississippi paddlefish)
KEGG pathway pspa00860
Organism: Polyodon spathula (Mississippi paddlefish) (Eukaryotes > Animals > Fishes > other Actinopterygii)
Derived from the reference map by orthology, which does not show that the pathway is active here.
Class: Metabolism > Metabolism of cofactors and vitamins

Porphyrins are a group of chemical compounds with the backbone ring structure consisting of four linked pyrrole units. Metal complexes of porphyrins, as well as those of corrinoids with the one-carbon shorter ring structure, play important biological roles. They include iron-containing heme, magnesium-containing chlorophyll, nickel-containing coenzyme F430 and cobalt-containing cobamide (such as vitamin B12 coenzyme) as shown in this map.

Heme biosynthesis, animals and fungi, glycine => heme (module M00868, complete in this genome)
1) Glycine => 5-Aminolevulinate. Succinyl-CoA + Glycine <=> 5-Aminolevulinate + CoA + CO2 (R00830, EC 2.3.1.37). Catalysed by 5-aminolevulinate synthase: 121298003, 121305518, 121328768, 121328871.
2) 5-Aminolevulinate => Porphobilinogen. 2 5-Aminolevulinate <=> Porphobilinogen + 2 H2O (R00036, EC 4.2.1.24). Catalysed by porphobilinogen synthase: 121310837.
3) Porphobilinogen => Hydroxymethylbilane. 4 Porphobilinogen + H2O <=> Hydroxymethylbilane + 4 Ammonia (R00084, EC 2.5.1.61). Catalysed by hydroxymethylbilane synthase: 121309533.
4) Hydroxymethylbilane => Uroporphyrinogen III. Hydroxymethylbilane <=> Uroporphyrinogen III + H2O (R03165, EC 4.2.1.75). Catalysed by uroporphyrinogen-III synthase: uros (121325127).
5) Uroporphyrinogen III => Coproporphyrinogen III. Uroporphyrinogen III <=> Coproporphyrinogen III + 4 CO2 (R03197, EC 4.1.1.37). Catalysed by uroporphyrinogen decarboxylase: 121326387, urod (121330894).
6) Coproporphyrinogen III => Protoporphyrinogen IX. Coproporphyrinogen III + Oxygen <=> Protoporphyrinogen IX + 2 CO2 + 2 H2O (R03220, EC 1.3.3.3). Catalysed by coproporphyrinogen III oxidase: 121320574, 121328030.
7) Protoporphyrinogen IX => Protoporphyrin. Protoporphyrinogen IX + 3 Oxygen <=> Protoporphyrin + 3 Hydrogen peroxide (R03222, EC 1.3.3.4). Catalysed by protoporphyrinogen/coproporphyrinogen III oxidase: ppox (121298668).
8) Protoporphyrin => Heme. Protoporphyrin + Fe2+ <=> Heme + 2 H+ (R00310, EC 4.98.1.1). Catalysed by protoporphyrin/coproporphyrin ferrochelatase: 121304527, 121318069.

Heme biosynthesis, bacteria, glutamyl-tRNA => coproporphyrin III => heme (module M00926, partly present)
1) L-Glutamyl-tRNA(Glu) => (S)-4-Amino-5-oxopentanoate. Reaction R04109. No gene is listed for this step.
2) (S)-4-Amino-5-oxopentanoate => 5-Aminolevulinate. Reaction R02272. No gene is listed for this step.
3) 5-Aminolevulinate => Porphobilinogen. Reaction R00036 (121310837), as in step 2 of module M00868.
4) Porphobilinogen => Hydroxymethylbilane. Reaction R00084 (121309533), as in step 3 of module M00868.
5) Hydroxymethylbilane => Uroporphyrinogen III. Reaction R03165 (uros), as in step 4 of module M00868.
6) Uroporphyrinogen III => Coproporphyrinogen III. Reaction R03197 (121326387, urod), as in step 5 of module M00868.
7) Coproporphyrinogen III => Coproporphyrin III. Coproporphyrinogen III + 3 Oxygen <=> Coproporphyrin III + 3 Hydrogen peroxide (R04178, EC 1.3.3.15). Catalysed by protoporphyrinogen/coproporphyrinogen III oxidase: ppox.
8) Coproporphyrin III => Fe-coproporphyrin III. Fe-coproporphyrin III + 2 H+ <=> Coproporphyrin III + Fe2+ (R11329, EC 4.99.1.9). Catalysed by protoporphyrin/coproporphyrin ferrochelatase: 121304527, 121318069.
9) Fe-coproporphyrin III => Heme. Reaction R11522. No gene is listed for this step.

Further reactions
* L-Glutamate => L-Glutamyl-tRNA(Glu). tRNA(Glu) + L-Glutamate + ATP <=> L-Glutamyl-tRNA(Glu) + Diphosphate + AMP (R05578, EC 6.1.1.17). Catalysed by glutamyl-tRNA synthetase: ears2 (121300768); bifunctional glutamyl/prolyl-tRNA synthetase: 121316204, 121317333.
* Cob(II)yrinate a,c diamide => Adenosyl cobyrinate a,c diamide. 2 ATP + 2 Cob(II)yrinate a,c diamide + [Reduced NADPH---hemoprotein reductase] <=> 2 Triphosphate + 2 Adenosyl cobyrinate a,c diamide + [Oxidized NADPH---hemoprotein reductase] (R12184, EC 2.5.1.17). Catalysed by cob(I)alamin adenosyltransferase: mmab (121297055), 121299938.
* Cob(I)yrinate a,c diamide => Adenosyl cobyrinate a,c diamide. Cob(I)yrinate a,c diamide + ATP <=> Adenosyl cobyrinate a,c diamide + Triphosphate (R05220, EC 2.5.1.17). Catalysed by cob(I)alamin adenosyltransferase: mmab, 121299938.
* Uroporphyrinogen I => Coproporphyrinogen I. Uroporphyrinogen I <=> Coproporphyrinogen I + 4 CO2 (R04972, EC 4.1.1.37). Catalysed by uroporphyrinogen decarboxylase: 121326387, urod.
* Heme <=> Biliverdin + Fe2+. Heme + 3 [Reduced NADPH---hemoprotein reductase] + 3 Oxygen <=> Biliverdin + CO + Fe2+ + 3 [Oxidized NADPH---hemoprotein reductase] + 3 H2O (R00311, EC 1.14.14.18). Catalysed by heme oxygenase 1: hmox1a (121309317); heme oxygenase 2: 121301471, 121330934.
* Fe2+ => Fe3+. Oxygen + 4 Fe2+ + 4 H+ <=> 4 Fe3+ + 2 H2O (R00078, EC 1.16.3.1). Catalysed by ferritin heavy chain: 121294673, 121310235, 121310236, 121330090; ceruloplasmin: 121323381, 121327014; hephaestin: 121295858, 121302807, 121318932; frataxin: fxn (121314885).
* Biliverdin => Bilirubin. Bilirubin + NAD+ <=> Biliverdin + NADH + H+ (R02391, EC 1.3.1.24). Catalysed by biliverdin reductase: blvra (121314565); biliverdin reductase / flavin reductase: 121303818, blvrb (121304996).
* Bilirubin => Bilirubin beta-diglucuronide. 2 UDP-glucuronate + Bilirubin <=> 2 UDP + Bilirubin beta-diglucuronide (R02389, EC 2.4.1.17). Catalysed by glucuronosyltransferase: 121303270, 121305567, 121310710, 121311957, 121319346, 121322356, 121323076, 121329293.
* Bilirubin beta-diglucuronide => D-Urobilinogen. Bilirubin beta-diglucuronide + 2 H2O + 3 Reduced acceptor <=> D-Urobilinogen + 2 D-Glucuronate + 3 Acceptor (R04979, EC 3.2.1.31). Catalysed by beta-glucuronidase: gusb (121308567).
* Biliverdin => Bilirubin. Bilirubin + NADP+ <=> Biliverdin + NADPH + H+ (R02393, EC 1.3.1.24). Catalysed by biliverdin reductase: blvra; biliverdin reductase / flavin reductase: 121303818, blvrb.
* Heme => Cytochrome c. Cytochrome c <=> Apocytochrome c + Heme (R02480, EC 4.4.1.17). Catalysed by cytochrome c heme-lyase: 121326351, 121330471.
* Heme => Heme O. Heme + H2O + trans,trans-Farnesyl diphosphate <=> Heme O + Diphosphate (R07411, EC 2.5.1.141). Catalysed by heme o synthase: 121295775, 121296381.
* Heme O => Heme A. Heme O + H2O + 2 Acceptor <=> Heme A + 2 Reduced acceptor (R07412, EC 1.17.99.9). Catalysed by heme a synthase: cox15 (121321791).
* Cob(I)alamin => Cobamide coenzyme. ATP + Cob(I)alamin <=> Triphosphate + Cobamide coenzyme (R01492, EC 2.5.1.17). Catalysed by cob(I)alamin adenosyltransferase: mmab, 121299938.
* Cobinamide => Adenosyl cobinamide. ATP + Cobinamide <=> Triphosphate + Adenosyl cobinamide (R07268, EC 2.5.1.17). Catalysed by cob(I)alamin adenosyltransferase: mmab, 121299938.

Compounds on the reference map, across all species
L-Glutamate; Heme; Glycine; L-Threonine; Cobamide coenzyme; 5-Aminolevulinate; Bilirubin; Biliverdin; Cytochrome c; Cob(II)alamin; Siroheme; Cob(I)alamin; Porphobilinogen; Aquacob(III)alamin; Hydroxymethylbilane; Uroporphyrinogen III; Protoporphyrinogen IX; Hemoglobin; Chlorophyllide; Protoporphyrin; Precorrin 2; Uroporphyrin III; 4,5-Dioxopentanoate; Cyanocobalamin; Protochlorophyllide; L-Glutamyl-tRNA(Glu); Transferrin[Fe(II)]2; Dimethylbenzimidazole; Transferrin[Fe(III)]2; (R)-1-Aminopropan-2-ol; Coproporphyrinogen III; Aminoimidazole ribotide; Magnesium protoporphyrin; (S)-4-Amino-5-oxopentanoate; D-1-Aminopropan-2-ol O-phosphate; Magnesium protoporphyrin monomethyl ester; N1-(5-Phospho-alpha-D-ribosyl)-5,6-dimethylbenzimidazole; Chlorophyll a; Chlorophyll b; Uroporphyrinogen I; Uroporphyrin I; Coproporphyrinogen I; Coproporphyrin I; Coproporphyrin III; Precorrin 3A; Cobyrinate; Cobinamide; alpha-Ribazole; Coenzyme F430; Sirohydrochlorin; Apoferritin; Apotransferrin; Oxyhemoglobin; Myoglobin; Cytochrome a; Catalase; Peroxidase; (3Z)-Phycocyanobilin; Bilirubin beta-diglucuronide; L-Urobilinogen; I-Urobilinogen; D-Urobilinogen; L-Urobilin; Urobilin; D-Urobilin; Pheophytin a; Bacteriopheophytin; (3Z)-Phycoerythrobilin; (3Z)-Phytochromobilin; Precorrin 6Y; Precorrin 6X; Hydrogenobyrinate; Precorrin 3B; Precorrin 4; Precorrin 8X; Precorrin 5; Hydrogenobyrinate a,c diamide; Cob(II)yrinate a,c diamide; Cob(I)yrinate a,c diamide; Adenosyl cobyrinate a,c diamide; Adenosyl cobyrinate hexaamide; Adenosyl cobinamide; Adenosyl cobinamide phosphate; Adenosine-GDP-cobinamide; Bacteriochlorophyll a; Bacteriochlorophyll b; Cobalt-sirohydrochlorin; Cobalt-precorrin 4; Cobalt-precorrin 6; Cobalt-dihydro-precorrin 6; Cobalt-precorrin 8; 15,16-Dihydrobiliverdin; 13(1)-Hydroxy-magnesium-protoporphyrin IX 13-monomethyl ester; 13(1)-Oxo-magnesium-protoporphyrin IX 13-monomethyl ester; Divinylprotochlorophyllide; Divinyl chlorophyllide a; Divinylchlorophyll a; Zn-Bacteriochlorophyll a; L-Threonine O-3-phosphate; Fe2+; Fe3+; Heme A; Heme O; Cobalt-precorrin 5A; Cobalt-precorrin 5B; Cobalt-precorrin 7; 7(1)-Hydroxychlorophyllide a; Chlorophyllide b; Cobalt-factor III; Pheophorbide a; Red chlorophyll catabolite; Pyropheophorbide a; Primary fluorescent chlorophyll catabolite; 7(1)-Hydroxychlorophyll a; 3-Vinylbacteriochlorophyllide a; 3-Hydroxyethylbacteriochlorophyllide a; 3-Hydroxyethylchlorophyllide a; Bacteriochlorophyllide a; Bacteriochlorophyllide b; 8-Ethyl-12-methyl-3-vinylbacteriochlorophyllide d; Bacteriochlorophyllide d; Bacteriochlorophyllide c; Bacteriochlorophyll d; Bacteriochlorophyll c; Ferritin; 5-Oxo-delta-bilirubin; Geranylgeranyl bacteriochlorophyllide a; Fe-coproporphyrin III; 8,12-Diethyl-3-vinylbacteriochlorophyllide d; 12-Ethyl-8-propyl-3-vinylbacteriochlorophyllide d; 12-Ethyl-8-isobutyl-3-vinylbacteriochlorophyllide d; 8-Ethyl-12-methylbacteriochlorophyllide d; 8,12-Diethylbacteriochlorophyllide d; 12-Ethyl-8-propylbacteriochlorophyllide d; 12-Ethyl-8-isobutylbacteriochlorophyllide d; Geranylgeranyl bacteriochlorophyllide b; Nickel-sirohydrochlorin; Nickel-sirohydrochlorin a,c-diamide; 15,17(3)-Seco-F430-17(3)-acid; Bacteriochlorophyllide e; Biliverdin-IX-delta; Biliverdin-IX-beta; 5-Hydroxybenzimidazole; 12,18-Didecarboxysiroheme; Dihydro-heme d1; Heme d1; 5-Methoxybenzimidazole; 5-Methoxy-6-methylbenzimidazole

Modules complete in this genome
* Heme biosynthesis, animals and fungi, glycine => heme (M00868)

Related pathways
* Purine metabolism; Alanine, aspartate and glutamate metabolism; Glycine, serine and threonine metabolism; Riboflavin metabolism
